L-threonine degradation via oxydo-reductase pathway in Thermococcus gorgonarius

Class: Amino-acid degradation. Proteins placed by automatic annotation (unreviewed entries).

Sub-pathway: glycine from L-threonine
Step 1 of 2: L-threonine 3-dehydrogenase (EC 1.1.1.103). Genes: tdh (A3K92_05445, A0A2Z2MAM8)
  L-threonine + NAD(+) = (2S)-2-amino-3-oxobutanoate + NADH + H(+) [RHEA:13161]
